Regulon: Brast05G039800 targets (part 4 of 4)
Species: Brachypodium stacei
Database: PlantRegMap
Method: promoter scan with the factor's binding motif, no further support

Genes with the motif in their promoter, continued:
Brast07G238600, Brast07G238700, Brast07G238900, Brast07G239000, Brast07G239300, Brast07G239400, Brast07G239500, Brast07G239700, Brast07G239800, Brast07G240200, Brast07G241100, Brast07G242300, Brast07G242700, Brast07G243400, Brast07G244300, Brast07G244900, Brast07G245000, Brast07G245200, Brast07G245300, Brast07G245600, Brast07G246000, Brast07G246100, Brast07G246200, Brast07G246400, Brast08G000700,
Brast08G001000, Brast08G001700, Brast08G002300, Brast08G002500, Brast08G002700, Brast08G002800, Brast08G002900, Brast08G003000, Brast08G003100, Brast08G003200, Brast08G004000, Brast08G004800, Brast08G005000, Brast08G005400, Brast08G005500, Brast08G005900, Brast08G006200, Brast08G006500, Brast08G006700, Brast08G006800, Brast08G006900, Brast08G007900, Brast08G008900, Brast08G009100, Brast08G009500,
Brast08G009600, Brast08G010000, Brast08G010200, Brast08G010300, Brast08G010800, Brast08G010900, Brast08G011200, Brast08G011400, Brast08G011500, Brast08G012000, Brast08G012600, Brast08G012900, Brast08G013200, Brast08G013300, Brast08G014100, Brast08G015100, Brast08G015400, Brast08G017000, Brast08G017800, Brast08G018100, Brast08G018200, Brast08G018900, Brast08G019000, Brast08G019100, Brast08G019800,
Brast08G020000, Brast08G020100, Brast08G020200, Brast08G021400, Brast08G021600, Brast08G021800, Brast08G021900, Brast08G022900, Brast08G023200, Brast08G023300, Brast08G023900, Brast08G024000, Brast08G025300, Brast08G025700, Brast08G026900, Brast08G027100, Brast08G028000, Brast08G028100, Brast08G028700, Brast08G029500, Brast08G029900, Brast08G030100, Brast08G031100, Brast08G032100, Brast08G032900,
Brast08G033000, Brast08G033600, Brast08G033700, Brast08G033900, Brast08G034300, Brast08G034400, Brast08G034500, Brast08G034800, Brast08G035100, Brast08G035700, Brast08G036900, Brast08G038100, Brast08G039000, Brast08G039200, Brast08G039500, Brast08G039800, Brast08G039900, Brast08G040100, Brast08G040200, Brast08G041800, Brast08G042000, Brast08G042200, Brast08G042400, Brast08G042500, Brast08G043400,
Brast08G043700, Brast08G044400, Brast08G044700, Brast08G045100, Brast08G045500, Brast08G046200, Brast08G046300, Brast08G046400, Brast08G046500, Brast08G047300, Brast08G047800, Brast08G048100, Brast08G048300, Brast08G048900, Brast08G049500, Brast08G050000, Brast08G050300, Brast08G050500, Brast08G050700, Brast08G051500, Brast08G051600, Brast08G052400, Brast08G052900, Brast08G053200, Brast08G053800,
Brast08G054200, Brast08G054600, Brast08G054800, Brast08G055600, Brast08G056200, Brast08G056600, Brast08G057400, Brast08G057500, Brast08G057800, Brast08G058000, Brast08G058200, Brast08G059000, Brast08G059200, Brast08G060000, Brast08G060200, Brast08G060600, Brast08G062200, Brast08G062300, Brast08G062400, Brast08G062700, Brast08G064700, Brast08G064800, Brast08G065100, Brast08G065500, Brast08G065600,
Brast08G066900, Brast08G067200, Brast08G067400, Brast08G067500, Brast08G068000, Brast08G068500, Brast08G070000, Brast08G070100, Brast08G070500, Brast08G070800, Brast08G071900, Brast08G073100, Brast08G073900, Brast08G074800, Brast08G075000, Brast08G075100, Brast08G075600, Brast08G075700, Brast08G075900, Brast08G076800, Brast08G078000, Brast08G078300, Brast08G079500, Brast08G079800, Brast08G080000,
Brast08G080800, Brast08G081100, Brast08G081500, Brast08G081800, Brast08G082000, Brast08G082300, Brast08G082400, Brast08G083000, Brast08G083100, Brast08G083200, Brast08G083500, Brast08G084700, Brast08G085700, Brast08G088000, Brast08G088300, Brast08G088500, Brast08G089300, Brast08G089500, Brast08G090100, Brast08G090500, Brast08G091000, Brast08G091400, Brast08G091500, Brast08G092000, Brast08G092400,
Brast08G093000, Brast08G093300, Brast08G094300, Brast08G095000, Brast08G095400, Brast08G095600, Brast08G095800, Brast08G096000, Brast08G096600, Brast08G097500, Brast08G097900, Brast08G098000, Brast08G098200, Brast08G098600, Brast08G099100, Brast08G099400, Brast08G099800, Brast08G100300, Brast08G100800, Brast08G101500, Brast08G102700, Brast08G103700, Brast08G105800, Brast08G106300, Brast08G106900,
Brast08G107700, Brast08G107900, Brast08G108100, Brast08G108300, Brast08G108400, Brast08G109100, Brast08G109500, Brast08G109800, Brast08G110300, Brast08G110800, Brast08G113300, Brast08G113500, Brast08G113700, Brast08G113800, Brast08G113900, Brast08G114300, Brast08G115300, Brast08G115400, Brast08G116000, Brast08G116300, Brast08G116700, Brast08G117000, Brast08G117400, Brast08G117500, Brast08G117700,
Brast08G117800, Brast08G118800, Brast08G119600, Brast08G120200, Brast08G120800, Brast08G121100, Brast08G121300, Brast08G122800, Brast08G123500, Brast08G123700, Brast08G123800, Brast08G124100, Brast08G124400, Brast08G124700, Brast08G124900, Brast08G125400, Brast08G125600, Brast08G125800, Brast08G125900, Brast08G126100, Brast08G126200, Brast08G126300, Brast08G126400, Brast08G127700, Brast08G128400,
Brast08G130000, Brast08G131000, Brast08G131700, Brast08G133200, Brast08G133500, Brast08G133900, Brast08G134100, Brast08G134700, Brast08G135700, Brast08G136000, Brast08G136500, Brast08G137100, Brast08G137300, Brast08G137900, Brast08G138900, Brast08G139000, Brast08G139300, Brast08G139500, Brast08G140000, Brast08G140400, Brast08G140600, Brast08G141000, Brast08G141100, Brast08G141700, Brast08G142800,
Brast08G143800, Brast08G143900, Brast08G144100, Brast08G144300, Brast08G144700, Brast08G145400, Brast08G145800, Brast08G146100, Brast08G146400, Brast08G146800, Brast08G146900, Brast08G148100, Brast08G148300, Brast08G148900, Brast08G149000, Brast08G149600, Brast08G150500, Brast08G150700, Brast08G151300, Brast08G151400, Brast08G153400, Brast08G153700, Brast08G154100, Brast08G154400, Brast08G156000,
Brast08G156500, Brast08G156600, Brast08G157200, Brast08G157500, Brast08G158200, Brast08G158900, Brast08G159100, Brast08G159600, Brast08G159900, Brast08G161600, Brast08G163400, Brast08G163700, Brast08G163900, Brast08G164100, Brast08G164400, Brast08G165200, Brast08G165700, Brast08G166200, Brast08G166700, Brast08G166800, Brast08G168400, Brast08G168700, Brast08G169600, Brast08G169800, Brast08G170400,
Brast08G171400, Brast08G172000, Brast08G172400, Brast08G172600, Brast08G172700, Brast08G173400, Brast08G173900, Brast08G175100, Brast08G175300, Brast08G176000, Brast08G176100, Brast08G176600, Brast08G177300, Brast08G177600, Brast08G177700, Brast08G177900, Brast08G179000, Brast08G179200, Brast08G179300, Brast08G180400, Brast08G181000, Brast08G181700, Brast08G182900, Brast08G183100, Brast08G183200,
Brast08G183700, Brast08G186200, Brast08G187500, Brast08G187900, Brast08G188200, Brast08G188800, Brast08G189000, Brast08G189700, Brast08G189900, Brast08G190200, Brast08G190500, Brast08G190600, Brast08G190800, Brast08G191000, Brast08G191700, Brast08G192000, Brast08G192600, Brast08G192800, Brast08G192900, Brast08G193300, Brast08G194200, Brast08G194400, Brast08G194900, Brast08G195200, Brast08G195600,
Brast08G195800, Brast08G195900, Brast08G197700, Brast08G197900, Brast08G198600, Brast08G198700, Brast08G199000, Brast08G199100, Brast08G199200, Brast08G199300, Brast08G199800, Brast08G200300, Brast08G200400, Brast08G200700, Brast08G201000, Brast08G201500, Brast08G202300, Brast08G202500, Brast08G203000, Brast08G203100, Brast08G203400, Brast08G203700, Brast08G204600, Brast08G204700, Brast08G205900,
Brast08G206100, Brast08G206500, Brast08G207500, Brast08G207700, Brast08G208600, Brast08G208800, Brast08G209500, Brast08G209600, Brast08G209800, Brast08G210000, Brast08G210200, Brast08G210300, Brast08G210500, Brast08G210800, Brast08G211100, Brast08G212600, Brast08G212900, Brast08G213000, Brast08G213100, Brast08G213300, Brast08G213500, Brast08G213700, Brast08G214900, Brast08G217700, Brast08G218100,
Brast08G218800, Brast08G218900, Brast08G219100, Brast08G219700, Brast08G219900, Brast08G220200, Brast08G220500, Brast08G220600, Brast08G220800, Brast08G221300, Brast08G221700, Brast08G222200, Brast08G222400, Brast08G223100, Brast08G223200, Brast08G223600, Brast08G223900, Brast08G224800, Brast08G226600, Brast08G226900, Brast08G227000, Brast08G227100, Brast08G228100, Brast08G228900, Brast08G229000,
Brast08G229100, Brast08G229800, Brast08G229900, Brast08G230000, Brast08G231100, Brast08G231900, Brast08G232100, Brast08G232700, Brast08G233000, Brast08G233900, Brast08G234000, Brast08G234400, Brast08G234900, Brast08G236200, Brast08G236500, Brast08G236700, Brast08G237400, Brast08G237900, Brast08G238400, Brast08G239000, Brast08G239100, Brast08G239800, Brast08G239900, Brast08G240100, Brast08G240300,
Brast08G241300, Brast08G241400, Brast08G242300, Brast08G242900, Brast08G243000, Brast08G243100, Brast08G243200, Brast08G244100, Brast08G244300, Brast08G244700, Brast08G244900, Brast08G245000, Brast08G245300, Brast08G245600, Brast08G245700, Brast08G246000, Brast08G246100, Brast08G246200, Brast08G247400, Brast08G247600, Brast08G248200, Brast08G249100, Brast08G249200, Brast08G249500, Brast08G250100,
Brast08G250300, Brast09G000400, Brast09G000700, Brast09G000900, Brast09G001500, Brast09G002000, Brast09G002100, Brast09G002500, Brast09G002800, Brast09G002900, Brast09G003200, Brast09G003500, Brast09G003800, Brast09G004300, Brast09G004700, Brast09G005300, Brast09G005900, Brast09G006200, Brast09G006600, Brast09G006900, Brast09G007000, Brast09G007500, Brast09G007700, Brast09G008700, Brast09G008800,
Brast09G008900, Brast09G009200, Brast09G009900, Brast09G010600, Brast09G011100, Brast09G011900, Brast09G012900, Brast09G014600, Brast09G014700, Brast09G014800, Brast09G015200, Brast09G015300, Brast09G015900, Brast09G016900, Brast09G017200, Brast09G017300, Brast09G017500, Brast09G018000, Brast09G018500, Brast09G019200, Brast09G019300, Brast09G020500, Brast09G020600, Brast09G020900, Brast09G021200,
Brast09G021300, Brast09G022700, Brast09G023000, Brast09G024900, Brast09G025100, Brast09G026800, Brast09G027000, Brast09G027400, Brast09G027900, Brast09G028100, Brast09G029100, Brast09G029600, Brast09G029900, Brast09G031300, Brast09G032500, Brast09G032600, Brast09G032800, Brast09G033300, Brast09G033800, Brast09G033900, Brast09G034200, Brast09G034700, Brast09G036200, Brast09G036400, Brast09G036500,
Brast09G036900, Brast09G037100, Brast09G037300, Brast09G037400, Brast09G038000, Brast09G038100, Brast09G038800, Brast09G038900, Brast09G040100, Brast09G040500, Brast09G040600, Brast09G041200, Brast09G042000, Brast09G043200, Brast09G043300, Brast09G044100, Brast09G044300, Brast09G044700, Brast09G045400, Brast09G045600, Brast09G045700, Brast09G045900, Brast09G046000, Brast09G046700, Brast09G047300,
Brast09G047400, Brast09G047700, Brast09G047800, Brast09G047900, Brast09G048600, Brast09G049500, Brast09G050300, Brast09G050400, Brast09G050800, Brast09G051200, Brast09G052500, Brast09G053000, Brast09G053900, Brast09G055300, Brast09G055600, Brast09G056400, Brast09G057100, Brast09G057500, Brast09G057900, Brast09G058000, Brast09G058300, Brast09G058600, Brast09G059100, Brast09G059500, Brast09G060500,
Brast09G061600, Brast09G062200, Brast09G062900, Brast09G064200, Brast09G064400, Brast09G065100, Brast09G065700, Brast09G066400, Brast09G067900, Brast09G068500, Brast09G069400, Brast09G069800, Brast09G070100, Brast09G070300, Brast09G070400, Brast09G070500, Brast09G070600, Brast09G070700, Brast09G071300, Brast09G073100, Brast09G073200, Brast09G074500, Brast09G076600, Brast09G076800, Brast09G077600,
Brast09G080400, Brast09G080600, Brast09G080800, Brast09G081000, Brast09G081300, Brast09G082300, Brast09G083300, Brast09G083600, Brast09G084000, Brast09G084100, Brast09G084400, Brast09G085500, Brast09G085700, Brast09G085900, Brast09G087900, Brast09G088500, Brast09G088800, Brast09G088900, Brast09G089800, Brast09G089900, Brast09G090000, Brast09G092200, Brast09G093300, Brast09G093400, Brast09G093800,
Brast09G094800, Brast09G095600, Brast09G097100, Brast09G097500, Brast09G097700, Brast09G098400, Brast09G098700, Brast09G098800, Brast09G099400, Brast09G100200, Brast09G101500, Brast09G101800, Brast09G102600, Brast09G103900, Brast09G104700, Brast09G104900, Brast09G105000, Brast09G105300, Brast09G105400, Brast09G105600, Brast09G107900, Brast09G108000, Brast09G108500, Brast09G109000, Brast09G110200,
Brast09G110400, Brast09G113100, Brast09G113400, Brast09G114400, Brast09G114600, Brast09G115300, Brast09G116100, Brast09G116300, Brast09G117700, Brast09G118300, Brast09G119400, Brast09G119500, Brast09G119600, Brast09G119700, Brast09G120000, Brast09G121000, Brast09G121300, Brast09G121800, Brast09G122000, Brast09G122100, Brast09G122400, Brast09G122500, Brast09G124100, Brast09G125900, Brast09G126900,
Brast09G127000, Brast09G127100, Brast09G127500, Brast09G127800, Brast09G128000, Brast09G128100, Brast09G128500, Brast09G128900, Brast09G129200, Brast09G130500, Brast09G131300, Brast09G131700, Brast09G132400, Brast09G133200, Brast09G133300, Brast09G133900, Brast09G134000, Brast09G135000, Brast09G136200, Brast09G138700, Brast09G139200, Brast09G139500, Brast09G139700, Brast09G139900, Brast09G140100,
Brast09G140400, Brast09G141400, Brast09G141600, Brast09G142500, Brast09G143700, Brast09G144000, Brast09G144500, Brast09G145300, Brast09G146900, Brast09G147200, Brast09G147700, Brast09G148000, Brast09G148500, Brast09G148600, Brast09G149200, Brast09G149300, Brast09G150000, Brast09G150600, Brast09G151500, Brast09G151700, Brast09G152700, Brast09G153300, Brast09G153400, Brast09G154000, Brast09G154800,
Brast09G154900, Brast09G155000, Brast09G155300, Brast09G156600, Brast09G156900, Brast09G157800, Brast09G158200, Brast09G158700, Brast09G159600, Brast09G160000, Brast09G160500, Brast09G160700, Brast09G160900, Brast09G161300, Brast09G162100, Brast09G162900, Brast09G163600, Brast09G163900, Brast09G166200, Brast09G166800, Brast09G167100, Brast09G167600, Brast09G167800, Brast09G167900, Brast09G168200,
Brast09G168800, Brast09G168900, Brast09G169100, Brast09G169700, Brast09G171800, Brast09G172200, Brast09G172400, Brast09G172500, Brast09G173100, Brast09G173500, Brast09G173700, Brast09G174700, Brast09G175400, Brast09G175800, Brast09G176200, Brast09G176700, Brast09G177100, Brast09G177500, Brast09G177800, Brast09G178800, Brast09G179200, Brast09G180100, Brast09G180600, Brast09G180800, Brast09G181700,
Brast09G181800, Brast09G182000, Brast09G182800, Brast09G184700, Brast09G185100, Brast09G185300, Brast09G185700, Brast09G186000, Brast09G186200, Brast09G186300, Brast09G186400, Brast09G186600, Brast09G186700, Brast09G187600, Brast09G188300, Brast09G188400, Brast09G188800, Brast09G190100, Brast09G190300, Brast09G190700, Brast09G190800, Brast09G191000, Brast09G191200, Brast09G191600, Brast09G191800,
Brast09G192100, Brast09G192800, Brast09G193200, Brast09G194300, Brast09G194500, Brast09G194600, Brast09G195300, Brast09G195400, Brast09G195900, Brast09G196000, Brast09G196300, Brast09G196800, Brast09G197000, Brast09G197200, Brast09G197300, Brast09G197500, Brast09G197800, Brast09G198100, Brast09G198200, Brast09G198700, Brast09G199000, Brast09G200200, Brast09G200500, Brast09G200700, Brast09G200900,
Brast09G201200, Brast09G202400, Brast09G202600, Brast09G204800, Brast09G205600, Brast09G206200, Brast09G207800, Brast09G207900, Brast09G208600, Brast09G208700, Brast09G209300, Brast09G209400, Brast09G210400, Brast09G211400, Brast09G211900, Brast09G212700, Brast09G212800, Brast09G213100, Brast09G213200, Brast09G214300, Brast09G214400, Brast09G214500, Brast09G214600, Brast09G214700, Brast09G214900,
Brast09G216000, Brast09G216100, Brast09G216200, Brast09G216300, Brast09G217000, Brast09G217100, Brast09G217700, Brast09G218400, Brast09G218500, Brast09G218700, Brast09G219000, Brast09G219200, Brast09G219700, Brast09G219800, Brast09G220400, Brast09G220800, Brast09G222000, Brast09G223400, Brast09G223700, Brast09G224800, Brast09G224900, Brast09G225000, Brast09G225700, Brast09G226100, Brast09G226300,
Brast09G226500, Brast09G228600, Brast09G228700, Brast09G228800, Brast09G228900, Brast09G229200, Brast09G230000, Brast09G231000, Brast09G231500, Brast09G232200, Brast09G233800, Brast09G235400, Brast09G235500, Brast09G237200, Brast09G238600, Brast09G238800, Brast09G239100, Brast09G240300, Brast09G240700, Brast09G241100, Brast09G242600, Brast09G242700, Brast09G243500, Brast09G243900, Brast09G244000,
Brast09G244600, Brast09G244900, Brast09G245000, Brast09G245600, Brast09G246300, Brast09G247300, Brast09G247900, Brast09G248000, Brast09G248600, Brast09G248800, Brast09G249200, Brast09G249500, Brast09G249600, Brast09G249700, Brast09G250600, Brast09G251200, Brast09G251700, Brast09G252200, Brast09G252800, Brast09G253200, Brast09G253600, Brast09G253900, Brast09G254300, Brast09G254500, Brast09G255000,
Brast09G255100, Brast09G255400, Brast09G256100, Brast09G256300, Brast09G256500, Brast09G256700, Brast09G257000, Brast09G257200, Brast09G257400, Brast09G257800, Brast09G257900, Brast09G258000, Brast09G258300, Brast09G258600, Brast09G258900, Brast09G259100, Brast09G259300, Brast09G259400, Brast09G259700, Brast09G259800, Brast09G259900, Brast09G260000, Brast09G260200, Brast09G260300, Brast09G260400,
Brast09G260700, Brast09G261200, Brast09G261400, Brast09G261800, Brast09G262500, Brast09G262600, Brast09G263200, Brast09G264000, Brast09G264200, Brast09G264300, Brast09G264500, Brast09G264900, Brast09G265300, Brast09G265400, Brast09G266000, Brast09G266100, Brast09G266800, Brast09G267600, Brast09G268400, Brast09G268700, Brast09G268900, Brast09G269900, Brast09G270200, Brast09G270400, Brast09G271100,
Brast09G271700, Brast10G000900, Brast10G001100, Brast10G002300, Brast10G002400, Brast10G002600, Brast10G002900, Brast10G003500, Brast10G003900, Brast10G004100, Brast10G005200, Brast10G005400, Brast10G005800, Brast10G006000, Brast10G006300, Brast10G006400, Brast10G007900, Brast10G009000, Brast10G009100, Brast10G009300, Brast10G009400, Brast10G009700, Brast10G009900, Brast10G010000, Brast10G010200,
Brast10G010400, Brast10G010500, Brast10G010700, Brast10G010800, Brast10G010900, Brast10G011000, Brast10G011200, Brast10G011300, Brast10G012700, Brast10G013100, Brast10G013200, Brast10G013800, Brast10G013900, Brast10G014300, Brast10G014400, Brast10G014600, Brast10G015300, Brast10G016200, Brast10G016400, Brast10G016700, Brast10G017100, Brast10G017500, Brast10G017600, Brast10G018000, Brast10G018300,
Brast10G018500, Brast10G018800, Brast10G019500, Brast10G019700, Brast10G019800, Brast10G020200, Brast10G020300, Brast10G020600, Brast10G020700, Brast10G021300, Brast10G021500, Brast10G021600, Brast10G022700, Brast10G022800, Brast10G022900, Brast10G023100, Brast10G023200, Brast10G023300, Brast10G023500, Brast10G023600, Brast10G023900, Brast10G024300, Brast10G024400, Brast10G024500, Brast10G024700,
Brast10G024900, Brast10G025600, Brast10G025900, Brast10G026200, Brast10G026400, Brast10G026800, Brast10G027000, Brast10G027100, Brast10G027200, Brast10G027500, Brast10G028400, Brast10G028900, Brast10G029800, Brast10G030100, Brast10G030700, Brast10G031000, Brast10G031400, Brast10G031500, Brast10G031700, Brast10G031800, Brast10G031900, Brast10G032000, Brast10G032300, Brast10G033000, Brast10G033100,
Brast10G033300, Brast10G033400, Brast10G033500, Brast10G033800, Brast10G034200, Brast10G034400, Brast10G035100, Brast10G035300, Brast10G035800, Brast10G036100, Brast10G037000, Brast10G037400, Brast10G037600, Brast10G037700, Brast10G038100, Brast10G038300, Brast10G039300, Brast10G039400, Brast10G039500, Brast10G039600, Brast10G040300, Brast10G040600, Brast10G040800, Brast10G041300, Brast10G041500,
Brast10G042000, Brast10G042400, Brast10G042900, Brast10G044000, Brast10G045300, Brast10G045700, Brast10G046300, Brast10G046600, Brast10G047200, Brast10G047700, Brast10G047800, Brast10G048400, Brast10G049000, Brast10G049200, Brast10G049700, Brast10G050300, Brast10G050400, Brast10G050600, Brast10G050700, Brast10G051300, Brast10G051800, Brast10G053900, Brast10G054000, Brast10G054100, Brast10G054200,
Brast10G054400, Brast10G054500, Brast10G054700, Brast10G054900, Brast10G055400, Brast10G055500, Brast10G055800, Brast10G056400, Brast10G056700, Brast10G056900, Brast10G057100, Brast10G057900, Brast10G058000, Brast10G058100, Brast10G058300, Brast10G058400, Brast10G059000, Brast10G059200, Brast10G060000, Brast10G060300, Brast10G060600, Brast10G060900, Brast10G061200, Brast10G061300, Brast10G061600,
Brast10G061700, Brast10G062000, Brast10G062500, Brast10G062700, Brast10G063800, Brast10G064000, Brast10G064900, Brast10G065000, Brast10G065100, Brast10G065600, Brast10G065700, Brast10G066100, Brast10G066700, Brast10G068300, Brast10G068400, Brast10G068600, Brast10G069100, Brast10G069700, Brast10G070000, Brast10G070100, Brast10G070200, Brast10G070300, Brast10G071200, Brast10G071900, Brast10G072000,
Brast10G072800, Brast10G074800, Brast10G075300, Brast10G076400, Brast10G076600, Brast10G077200, Brast10G077800, Brast10G078400, Brast10G078600, Brast10G078900, Brast10G079300, Brast10G080000, Brast10G081200, Brast10G081900, Brast10G082300, Brast10G082800, Brast10G083100, Brast10G083200, Brast10G084100, Brast10G085000, Brast10G085200, Brast10G085300, Brast10G085600, Brast10G085700, Brast10G085800,
Brast10G086400, Brast10G086600, Brast10G086800, Brast10G086900, Brast10G087500, Brast10G087600, Brast10G088800, Brast10G088900, Brast10G089000, Brast10G089400, Brast10G090300, Brast10G090500, Brast10G090700, Brast10G090900, Brast10G091400, Brast10G092000, Brast10G093300, Brast10G093700, Brast10G094100, Brast10G094200, Brast10G094500, Brast10G094800, Brast10G095600, Brast10G095700, Brast10G096600,
Brast10G096700, Brast10G097100, Brast10G097500, Brast10G098000, Brast10G098200, Brast10G098400, Brast10G099300, Brast10G099400, Brast10G099700, Brast10G100400, Brast10G101600, Brast10G102000, Brast10G102100, Brast10G102200, Brast10G102400, Brast10G102500, Brast10G102700, Brast10G103000, Brast10G103200, Brast10G104000, Brast10G104100, Brast10G104200, Brast10G104700, Brast10G105300, Brast10G105800,
Brast10G105900, Brast10G106300, Brast10G106700, Brast10G107500, Brast10G107700, Brast10G108900, Brast10G110200, Brast10G110300, Brast10G111500, Brast10G112300, Brast10G112500, Brast10G112600, Brast10G113000, Brast10G113400, Brast10G113600, Brast10G114100, Brast10G114700, Brast10G116700, Brast10G117700, Brast10G118100, Brast10G119200, Brast10G120200, Brast10G120700, Brast10G120900, Brast10G121300,
Brast10G122000, Brast10G122200, Brast10G122700, Brast10G122900, Brast10G123300, Brast10G123800, Brast10G123900, Brast10G124500, Brast10G125000, Brast10G125100, Brast10G125300, Brast10G125500, Brast10G125700, Brast10G126100, Brast10G126600, Brast10G128700, Brast10G129300, Brast10G130000, Brast10G130500, Brast10G131400, Brast10G131500, Brast10G131700, Brast10G133000, Brast10G133200, Brast10G133500,
Brast10G133700, Brast10G134300, Brast10G134500, Brast10G134700, Brast10G135000, Brast10G135300, Brast10G135500, Brast10G135600, Brast10G135900, Brast10G136500, Brast10G136700, Brast10G136800, Brast10G137000, Brast10G137100, Brast10G137300, Brast10G137400, Brast10G137500, Brast10G138400, Brast10G138500, Brast10G140000, Brast10G140300, Brast10G140600, Brast10G140900, Brast10G141000, Brast10G142500,
Brast10G143600, Brast10G144900, Brast10G145300, Brast10G145400, Brast10G145600, Brast10G146100, Brast10G146200, Brast10G146300, Brast10G147100, Brast10G147800, Brast10G149300, Brast10G150000, Brast10G150400, Brast10G150500, Brast10G151100, Brast10G151900, Brast10G152500, Brast10G153000, Brast10G153400, Brast10G153600, Brast10G154500, Brast10G154700, Brast10G155000, Brast10G155100, Brast10G156100,
Brast10G156400, Brast10G156700, Brast10G157000, Brast10G157700, Brast10G157800, Brast10G159100, Brast10G159200, Brast10G159300, Brast10G160000, Brast10G160600, Brast10G160900, Brast10G162500, Brast10G163400, Brast10G163500, Brast10G163900, Brast10G164400, Brast10G164500, Brast10G164600, Brast10G165200, Brast10G165700, Brast10G165800, Brast10G165900, Brast10G167800, Brast10G167900, Brast10G168000,
Brast10G168100, Brast10G168300, Brast10G169900, Brast10G170200, Brast10G170500, Brast10G171400, Brast10G171500, Brast10G172200, Brast10G172800, Brast10G173300, Brast10G174300, Brast10G174500, Brast10G174900, Brast10G175600, Brast10G175700, Brast10G176600, Brast10G176800, Brast10G177000, Brast10G177900, Brast10G178200, Brast10G178400, Brast10G178500, Brast10G178700, Brast10G178800, Brast10G179100,
Brast10G179900, Brast10G180400, Brast10G180800, Brast10G181100, Brast10G181900, Brast10G182100, Brast10G182200, Brast10G182300, Brast10G182400, Brast10G182600, Brast10G182700, Brast10G182800, Brast10G183000, Brast10G183200, Brast10G183600, Brast10G183900, Brast10G184200, Brast10G184900, Brast10G185300, Brast10G185400, Brast10G185800, Brast10G186000, Brast10G186400, Brast10G186700, Brast10G186800,
Brast10G186900, Brast10G187400, Brast10G188400, Brast10G188500, Brast10G188600, Brast10G188700, Brast10G188800, Brast10G189300, Brast10G189500, Brast10G189800, Brast10G190100, Brast10G190400, Brast10G191700, Brast10G191800, Brast10G192300, Brast10G192600, Brast10G192700, Brast10G193400, Brast10G194200, Brast10G194300, Brast10G194700, Brast10G195500, Brast10G195800, Brast10G196400, Brast10G196700,
Brast10G197100, Brast10G197300, Brast10G197400, Brast10G197500, Brast10G198200, Brast10G200300, Brast10G200800, BrastK000400
